MapMan bin: Lipid metabolism > lipid degradation > sphingolipid degradation > ceramidase activities > alkaline ceramidase (ACER)
Species: Carica papaya
Database: MapMan bin assignment (PLAZA 5.0)
Identifier: 5.7.5.2.2
Parent bin: Lipid metabolism > lipid degradation > sphingolipid degradation > ceramidase activities

Genes assigned to this bin (1):
- Cpa.g.c36104
